Glutathione metabolism in Rhizobium altiplani

Class: Sulfur metabolism. Proteins placed by automatic annotation (unreviewed entries).

Member: glutathione gamma-glutamate hydrolase (EC 3.4.19.13); gamma-glutamyltransferase (EC 2.3.2.2). Genes: ggt (AS026_10905, A0A109JIG8)
  glutathione + H2O = L-cysteinylglycine + L-glutamate [RHEA:28807]
  an S-substituted glutathione + H2O = an S-substituted L-cysteinylglycine + L-glutamate [RHEA:59468]
  an N-terminal (5-L-glutamyl)-[peptide] + an alpha-amino acid = 5-L-glutamyl amino acid + an N-terminal L-alpha-aminoacyl-[peptide] [RHEA:23904]
